# Protein biosynthesis > ribosome biogenesis > rRNA biosynthesis > post-transcriptional rRNA modification > pseudouridylation > H/ACA small nucleolar ribonucleoprotein (snoRNP) rRNA pseudouridylation complex > core component Gar1

Organism: Secale cereale
Source: MapMan bin assignment (PLAZA 5.0)

Genes assigned to this bin (2):
- GWHGASIY019594
- GWHGASIY005140

Identifier: 17.1.1.2.2.1.2
Parent bin: Protein biosynthesis > ribosome biogenesis > rRNA biosynthesis > post-transcriptional rRNA modification > pseudouridylation > H/ACA small nucleolar ribonucleoprotein (snoRNP) rRNA pseudouridylation complex
